2792979.9 (emmamglass/bacterialvaginosis_interactions): genome-scale metabolic model of Gardnerella swidsinskii
File 2792979.9.sbml in the GitHub repository emmamglass/bacterialvaginosis_interactions.

The model has 711 reactions, 755 metabolites and 374 genes. Metabolites by compartment: cytosol 684, extracellular 71.
The model file names no subsystems; reactions are grouped by the subsystem or pathway that their identifiers have in BiGG, VMH, KEGG or MetaCyc, so a group may be only a fragment of its pathway.

Subsystems (reactions, genes):
- Reactions with no subsystem: 83, 42
- Exchange and demand reactions: 72, 0
- Purine metabolism: 63, 57
- Transport: 63, 0
- Pyrimidine metabolism: 34, 36
- Fatty acid biosynthesis: 34, 6
- Cysteine and methionine metabolism: 20, 18
- Phenylalanine, tyrosine and tryptophan biosynthesis: 16, 14
- Glycolysis / Gluconeogenesis: 15, 19
- One carbon pool by folate: 14, 9
- Pentose phosphate pathway: 13, 17
- Arginine and proline metabolism: 12, 10
- Alanine, aspartate and glutamate metabolism: 12, 17
- Glycine, serine and threonine metabolism: 11, 12
- Folate biosynthesis: 11, 7
- Nicotinate and nicotinamide metabolism: 10, 13
- Pantothenate and CoA biosynthesis: 9, 6
- Starch and sucrose metabolism: 9, 16
- Terpenoid backbone biosynthesis: 9, 6
- Peptidoglycan biosynthesis: 8, 6
- Glycerophospholipid metabolism: 8, 7
- Porphyrin and chlorophyll metabolism: 8, 9
- Amino sugar and nucleotide sugar metabolism: 8, 6
- Phenylalanine metabolism: 8, 11
- Thiamine metabolism: 7, 5
- Drug metabolism - other enzymes: 6, 5
- Sphingolipid metabolism: 5, 2
- Tyrosine metabolism: 5, 4
- Galactose metabolism: 4, 6
- Selenocompound metabolism: 4, 12
- Riboflavin metabolism: 4, 3
- Lysine biosynthesis: 4, 8
- Fructose and mannose metabolism: 4, 4
- Valine, leucine and isoleucine degradation: 4, 3
- Citrate cycle (TCA cycle): 4, 4
- Pyruvate metabolism: 4, 4
- Glycerolipid metabolism: 4, 6
- Propanoate metabolism: 4, 4
- Carbon fixation in photosynthetic organisms: 3, 3
- Vitamin B6 metabolism: 3, 2
- Streptomycin biosynthesis: 3, 3
- Methane metabolism: 3, 3
- Aminobenzoate degradation: 3, 3
- Valine, leucine and isoleucine biosynthesis: 3, 3
- Glyoxylate and dicarboxylate metabolism: 3, 3
- Glutathione metabolism: 3, 2
- D-Glutamine and D-glutamate metabolism: 3, 3
- Taurine and hypotaurine metabolism: 3, 2
- Butirosin and neomycin biosynthesis: 2, 2
- molybdenum cofactor biosynthesis: 2, 3
- Fatty Acid Degradation: 2, 2
- Nitrogen metabolism: 2, 4
- Biotin metabolism: 2, 2
- Butanoate metabolism: 2, 2
- D-Alanine metabolism: 2, 4
- Cyanoamino acid metabolism: 2, 2
- Inositol phosphate metabolism: 2, 1
- Aminoacyl-tRNA biosynthesis: 2, 4
- Chloroalkane and chloroalkene degradation: 2, 2
- Naphthalene degradation: 2, 1
- Ubiquinone and other terpenoid-quinone biosynthesis: 2, 3
- Carotenoid biosynthesis: 2, 0
- fructoselysine and psicoselysine degradation: 2, 0
- hypotaurine degradation: 2, 0
- pyoverdine I biosynthesis: 2, 0
- archaetidylserine and archaetidylethanolamine biosynthesis: 2, 0
- Fatty acid elongation: 1, 1
- lactose degradation II: 1, 1
- Ascorbate and aldarate metabolism: 1, 4
- Steroid hormone biosynthesis: 1, 1
- Pentose and glucuronate interconversions: 1, 1
- cyanate degradation: 1, 1
- Sulfur metabolism: 1, 1
- superpathway of seleno-compound metabolism: 1, 2
- enterobacterial common antigen biosynthesis: 1, 1
- Styrene degradation: 1, 2
- Tryptophan metabolism: 1, 2
- N-Glycan biosynthesis: 1, 2
- Phenylpropanoid biosynthesis: 1, 2
- Limonene and pinene degradation: 1, 1
- Caprolactam degradation: 1, 1
- Biosynthesis of ansamycins: 1, 1
- Synthesis and degradation of ketone bodies: 1, 1
- Histidine metabolism: 1, 1
- ribose phosphorylation: 1, 1
- glycerol degradation V: 1, 1
- Glycosphingolipid biosynthesis - ganglio series: 1, 1
- Chlorocyclohexane and chlorobenzene degradation: 1, 1
- L-proline biosynthesis II (from arginine): 1, 0
- assimilatory sulfate reduction II: 1, 0
- poly(ribitol phosphate) wall teichoic acid biosynthesis I (B. subtilis): 1, 0
- indole-3-acetate degradation: 1, 0
- superpathway of phospholipid biosynthesis I (bacteria): 1, 0
- formaldehyde assimilation I (serine pathway): 1, 0
- superpathway of ergosterol biosynthesis I: 1, 0
- L-methionine biosynthesis IV (archaea): 1, 0
- hydrogen production I: 1, 0
- iron reduction and absorption: 1, 0

Biomass reaction Biomass Reaction: 0.4 Protein biosynthesis + 0.15 RNA transcription + 0.05 DNA replication + 0.05 Lipid + 0.2 Cell Wall polymer + 0.2 Cofactor Pool + 20 H2O + 20 ATP => Biomass + 20 ADP + 20 Phosphate